Organism: Leersia perrieri
Source: PlantRegMap
Method: promoter scan with the factor's binding motif, no further support

Genes with the motif in their promoter (333):
LPERR03G18790 LPERR03G27450 LPERR01G36360 LPERR03G04380 LPERR02G21670 LPERR02G12310 LPERR07G05130 LPERR01G09920 LPERR01G13770 LPERR05G06240 LPERR07G17280 LPERR10G08810 LPERR02G11360 LPERR12G08600 LPERR08G07210 LPERR05G01330 LPERR10G13280 LPERR07G07170 LPERR12G05080 LPERR04G09430 LPERR03G20360 LPERR11G16690 LPERR11G02020 LPERR08G19500 LPERR05G07530
LPERR07G08220 LPERR01G31020 LPERR09G16100 LPERR01G05330 LPERR07G10730 LPERR09G09580 LPERR07G14800 LPERR11G09030 LPERR08G01790 LPERR09G01470 LPERR04G14020 LPERR10G06040 LPERR04G22480 LPERR08G04020 LPERR01G09890 LPERR10G12160 LPERR08G12680 LPERR06G10660 LPERR12G10480 LPERR08G05760 LPERR05G18520 LPERR12G05710 LPERR02G19480 LPERR08G05790 LPERR08G10260
LPERR11G02590 LPERR08G12830 LPERR05G12620 LPERR03G21730 LPERR12G13080 LPERR05G05350 LPERR10G10470 LPERR01G14600 LPERR09G15480 LPERR06G02800 LPERR02G02940 LPERR11G03010 LPERR07G06190 LPERR11G06540 LPERR02G19550 LPERR09G06450 LPERR08G17460 LPERR11G07370 LPERR01G18510 LPERR09G05540 LPERR07G02240 LPERR08G11630 LPERR02G06030 LPERR02G26290 LPERR09G12870
LPERR03G20460 LPERR06G15760 LPERR07G00640 LPERR01G04890 LPERR08G19420 LPERR01G15490 LPERR09G13310 LPERR01G00500 LPERR11G05370 LPERR01G12490 LPERR03G25670 LPERR09G00110 LPERR03G12300 LPERR02G14340 LPERR02G05190 LPERR07G22770 LPERR06G15930 LPERR07G03840 LPERR02G04660 LPERR05G09340 LPERR03G28100 LPERR01G17700 LPERR03G09940 LPERR12G03230 LPERR09G14050
LPERR12G16150 LPERR03G14950 LPERR03G08770 LPERR07G22420 LPERR10G07660 LPERR09G16090 LPERR04G01770 LPERR01G08700 LPERR03G07720 LPERR06G12520 LPERR07G02790 LPERR10G14480 LPERR03G09130 LPERR06G21790 LPERR01G00960 LPERR06G15010 LPERR03G24290 LPERR03G04220 LPERR05G00590 LPERR06G19380 LPERR05G21250 LPERR10G02760 LPERR11G03650 LPERR01G18700 LPERR01G00320
LPERR11G03640 LPERR01G00760 LPERR03G30790 LPERR05G01940 LPERR02G27980 LPERR11G07880 LPERR08G07730 EPlLPEG00000000163 LPERR10G11990 LPERR06G02110 LPERR11G14530 LPERR02G23960 LPERR07G16070 LPERR06G01140 LPERR04G22690 LPERR11G18720 LPERR06G04270 LPERR07G04450 LPERR11G02890 LPERR12G14240 LPERR02G02020 LPERR04G09970 LPERR03G24300 LPERR07G10500 LPERR10G12170
LPERR05G10980 LPERR01G11330 LPERR06G03740 LPERR05G20600 LPERR01G39570 LPERR01G09720 LPERR06G05280 LPERR08G02850 LPERR03G31120 LPERR02G17000 LPERR03G10870 LPERR04G03700 LPERR03G02740 LPERR06G12050 LPERR03G26030 LPERR03G13980 LPERR06G10650 LPERR08G16880 LPERR12G16690 LPERR02G17440 LPERR04G05170 LPERR08G15760 LPERR12G13410 LPERR09G10680 LPERR03G35180
LPERR11G06790 LPERR03G29280 LPERR10G03980 LPERR02G05250 LPERR11G02010 LPERR03G28410 LPERR06G16060 LPERR03G02280 LPERR05G07370 LPERR03G26040 LPERR11G07960 EPlLPEG00000000042 LPERR01G32970 LPERR04G24900 LPERR06G18570 LPERR10G02220 LPERR01G02120 LPERR08G04380 LPERR09G11150 LPERR07G20410 LPERR06G01410 LPERR07G05960 LPERR10G03130 LPERR06G02620 LPERR11G15790
LPERR11G03630 LPERR07G19860 LPERR05G19430 LPERR11G14120 LPERR03G00550 LPERR10G11980 LPERR05G21860 LPERR01G37330 LPERR08G07890 LPERR12G13750 LPERR05G17010 LPERR06G07030 LPERR01G09380 LPERR06G16210 LPERR08G17470 LPERR04G07710 LPERR11G09720 LPERR03G22730 LPERR11G14520 LPERR06G19110 LPERR11G11500 LPERR10G11680 LPERR05G19760 LPERR08G13800 LPERR12G07110
LPERR03G19410 LPERR11G15360 LPERR03G11940 LPERR03G23120 LPERR08G01990 LPERR09G16360 LPERR07G00870 LPERR11G05550 LPERR04G09380 LPERR10G05980 LPERR10G10710 LPERR06G01510 LPERR06G04260 LPERR11G14060 LPERR05G21460 LPERR11G07980 LPERR08G00920 LPERR03G34800 LPERR04G21850 LPERR06G02530 LPERR02G09480 LPERR07G01080 LPERR05G21340 LPERR10G11210 LPERR08G13050
LPERR06G19750 EPlLPEG00000000524 LPERR01G37390 LPERR04G23880 LPERR09G02580 LPERR10G01720 LPERR08G14810 LPERR07G23710 LPERR01G23050 LPERR01G00890 LPERR10G14070 LPERR07G10190 LPERR01G00130 LPERR03G13190 LPERR03G31500 LPERR04G23100 LPERR08G15940 LPERR06G04280 LPERR01G17710 LPERR04G16670 LPERR01G13860 LPERR02G30850 LPERR02G04370 LPERR08G16850 LPERR01G15480
LPERR02G02710 LPERR08G05620 LPERR12G15850 LPERR03G12400 LPERR11G13180 LPERR01G13040 LPERR12G09990 LPERR12G11100 LPERR04G07950 LPERR04G06230 LPERR04G22860 LPERR04G08710 LPERR12G10280 LPERR04G22510 LPERR10G01040 LPERR08G03300 LPERR01G25270 LPERR07G23420 LPERR02G12080 LPERR01G39760 LPERR10G00050 LPERR12G07270 LPERR08G12530 LPERR08G18180 LPERR12G10980
LPERR05G16640 LPERR07G15810 LPERR03G34320 LPERR10G03020 LPERR06G11180 LPERR08G15800 LPERR11G16700 LPERR05G03390 LPERR01G05280 LPERR02G06140 LPERR06G11170 LPERR02G26770 LPERR05G19440 LPERR02G31640 LPERR01G37860 LPERR09G02890 LPERR07G05970 LPERR03G30290 LPERR08G17490 LPERR03G24910 LPERR08G16060 LPERR11G12870 LPERR12G04350 LPERR11G00720 LPERR07G10720
LPERR10G09300 LPERR08G11370 LPERR02G25070 LPERR06G18980 LPERR12G15970 LPERR05G02080 LPERR02G06360 LPERR02G01860

Regulon: LPERR01G32640 targets
